A KEGG organism pathway
Organism: Herbiconiux sp. L3-i23 (Prokaryotes > Bacteria > Actinomycetota > Herbiconiux)
The steps and any description are KEGG's general ones. This genome's genes are matched to them by orthology.

[Reaction sequence 1]
(1) Pantothenate => D-4'-Phosphopantothenate. ATP + Pantothenate <=> ADP + D-4'-Phosphopantothenate (R03018, EC 2.7.1.33). Catalysed by type I pantothenate kinase: coaA (L3i23_26150).
(2) D-4'-Phosphopantothenate => (R)-4'-Phosphopantothenoyl-L-cysteine. CTP + D-4'-Phosphopantothenate + L-Cysteine <=> CMP + Diphosphate + (R)-4'-Phosphopantothenoyl-L-cysteine (R04231, EC 6.3.2.5). Catalysed by phosphopantothenoylcysteine decarboxylase / phosphopantothenate---cysteine ligase: L3i23_15510.
(3) (R)-4'-Phosphopantothenoyl-L-cysteine => Pantetheine 4'-phosphate. (R)-4'-Phosphopantothenoyl-L-cysteine <=> Pantetheine 4'-phosphate + CO2 (R03269, EC 4.1.1.36). Catalysed by phosphopantothenoylcysteine decarboxylase / phosphopantothenate---cysteine ligase: L3i23_15510.
(4) Pantetheine 4'-phosphate <=> Dephospho-CoA. ATP + Pantetheine 4'-phosphate <=> Diphosphate + Dephospho-CoA (R03035, EC 2.7.7.3). Catalysed by pantetheine-phosphate adenylyltransferase: coaD (L3i23_06110).
(5) Dephospho-CoA => CoA. ATP + Dephospho-CoA <=> ADP + CoA (R00130, EC 2.7.1.24). Catalysed by dephospho-CoA kinase: coaE (L3i23_15180).

[Reaction sequence 2 (genes listed for only part of it)]
(1) L-Valine <=> 3-Methyl-2-oxobutanoic acid. L-Valine + 2-Oxoglutarate <=> 3-Methyl-2-oxobutanoic acid + L-Glutamate (R01214, EC 2.6.1.42). Catalysed by branched-chain amino acid aminotransferase: ilvE (L3i23_05500).
(2) 3-Methyl-2-oxobutanoic acid => 2-Dehydropantoate. 5,10-Methylenetetrahydrofolate + 3-Methyl-2-oxobutanoic acid + H2O <=> Tetrahydrofolate + 2-Dehydropantoate (R01226, EC 2.1.2.11). Catalysed by 3-methyl-2-oxobutanoate hydroxymethyltransferase: panB (L3i23_16840).
(3) 2-Dehydropantoate <=> (R)-Pantoate. Reaction R02472. No gene is listed for this step.
(4) New starting compound: L-Aspartate => beta-Alanine. Reaction R00489. No gene is listed for this step.
(5) (R)-Pantoate + beta-Alanine => Pantothenate. ATP + (R)-Pantoate + beta-Alanine <=> AMP + Diphosphate + Pantothenate (R02473, EC 6.3.2.1). Catalysed by pantoate--beta-alanine ligase: panC (L3i23_27410).

[Further reactions]
- 3-Aminopropanal => beta-Alanine. 3-Aminopropanal + NAD+ + H2O <=> beta-Alanine + NADH + H+ (R00904, EC 1.2.1.3). Catalysed by aldehyde dehydrogenase (NAD+): L3i23_26760.
- CoA + Apo-[acyl-carrier protein] => Acyl-carrier protein + Adenosine 3',5'-bisphosphate. CoA + Apo-[acyl-carrier protein] <=> Adenosine 3',5'-bisphosphate + Acyl-carrier protein (R01625, EC 2.7.8.7). Catalysed by holo-[acyl-carrier protein] synthase: acpS (L3i23_26130).
- Pyruvate => (S)-2-Acetolactate. (S)-2-Acetolactate + CO2 <=> 2 Pyruvate (R00226, EC 2.2.1.6). Catalysed by acetolactate synthase I/II/III large subunit: L3i23_05360; acetolactate synthase I/III small subunit: ilvH (L3i23_05370).
- (S)-2-Acetolactate => (R)-2,3-Dihydroxy-3-methylbutanoate. (R)-2,3-Dihydroxy-3-methylbutanoate + NADP+ <=> (S)-2-Acetolactate + NADPH + H+ (R04439, EC 1.1.1.86). Catalysed by ketol-acid reductoisomerase: ilvC (L3i23_05380).
- (R)-2,3-Dihydroxy-3-methylbutanoate => 3-Methyl-2-oxobutanoic acid. (R)-2,3-Dihydroxy-3-methylbutanoate <=> 3-Methyl-2-oxobutanoic acid + H2O (R04441, EC 4.2.1.9). Catalysed by dihydroxy-acid dehydratase: ilvD (L3i23_05350).
- Pantetheine => Pantetheine 4'-phosphate. ATP + Pantetheine <=> ADP + Pantetheine 4'-phosphate (R02971, EC 2.7.1.33). Catalysed by type I pantothenate kinase: coaA.
- N-((R)-Pantothenoyl)-L-cysteine => (R)-4'-Phosphopantothenoyl-L-cysteine. ATP + N-((R)-Pantothenoyl)-L-cysteine <=> ADP + (R)-4'-Phosphopantothenoyl-L-cysteine (R04391, EC 2.7.1.33). Catalysed by type I pantothenate kinase: coaA.

This pathway is Pantothenate and CoA biosynthesis - Herbiconiux sp. L3-i23.
KEGG pathway heh00770
Class: Metabolism > Metabolism of cofactors and vitamins

[Modules complete in this genome]
- Valine/isoleucine biosynthesis, pyruvate => valine / 2-oxobutanoate => isoleucine (M00019)
- Coenzyme A biosynthesis, pantothenate => CoA (M00120)
